One subsystem of EMBL GEMs Caenispirillum salinarum AK4, a genome-scale metabolic model of Caenispirillum salinarum AK4: 3 reactions and 3 genes.
The model file names no subsystems; reactions are grouped by the subsystem or pathway that their identifiers have in BiGG, VMH, KEGG or MetaCyc, so a group may be only a fragment of its pathway.

1. HSDx, EC 1.1.1.3
   L-Homoserine + NAD+ ⇌ L-Aspartate 4-semialdehyde + H+ + NADH  (cytosol)
   Genes: WP_009542205.1

2. L-allo-Threonine Aldolase, EC 4.1.2.5
   L-Allo-threonine → Acetaldehyde + Glycine  (cytosol)
   Genes: WP_009540078.1 or WP_009541788.1

3. Threonine aldolase, EC 4.1.2.5
   L-Threonine → Acetaldehyde + Glycine  (cytosol)
   Genes: WP_009540078.1 or WP_009541788.1

Genes: WP_009542205.1, WP_009540078.1, WP_009541788.1

Subsystem: Glycine, serine, alanine, and threonine metabolism